Organism: Gallus gallus
Source: TargetScanHuman 8.0
Method: default predictions from seed matches in 3' UTRs; a lower score predicts stronger repression; sites lie in this species' sequence aligned to the human 3' UTR, and genes are matched by the human symbol

Cumulative weighted context++ score -0.4 or lower (11):
KHDRBS2 MIDEAS PAIP2B POTEG POTEM RALGPS1 RHOQ RNF11 RP1-241P17.4 SEPHS1 TTC7B

Score from -0.4 to -0.2 (48):
- SATB1 (SATB homeobox 1)
- BRSK1 (BR serine/threonine kinase 2)
- C7orf60
- CHD6 (chromodomain helicase DNA binding protein 6)
- FLRT2 (fibronectin leucine rich transmembrane protein 2)
- ZMYND8 (zinc finger MYND-type containing 8)
- ZFAND4 (zinc finger AN1-type containing 4)
- FLJ20373
- DCUN1D4 (defective in cullin neddylation 1 domain containing 4)
- CTDSPL2 (CTD small phosphatase like 2)
- TCF7L2 (transcription factor 7-like 2 (T-cell specific, HMG-box))
- PAN3 (poly(A) specific ribonuclease subunit PAN3)
- OPCML (opioid binding protein/cell adhesion molecule like)
- TEAD1 (TEA domain transcription factor 1)
- FBXW7 (F-box and WD repeat domain containing 7)
- NR2F2 (nuclear receptor subfamily 2 group F member 2)
- ADAMTS17 (ADAM metallopeptidase with thrombospondin type 1 motif 17)
- GRHL2 (grainyhead like transcription factor 2)
- PDGFA (platelet derived growth factor subunit A)
- ITGA9 (integrin subunit alpha 9)
- HS3ST2 (heparan sulfate-glucosamine 3-sulfotransferase 2)
- ELOVL4 (ELOVL fatty acid elongase 4)
- SS18 (SS18, nBAF chromatin remodeling complex subunit)
- MAP7D3 (MAP7 domain containing 3)
- SNAP91 (synaptosome associated protein 91)
- C16orf52 (C16orf52 homolog)
- ASAP1 (ArfGAP with SH3 domain, ankyrin repeat and PH domain 1)
- ARF4 (ADP ribosylation factor 4)
- KIAA0087
- EVX2 (even-skipped homeobox 2)
- WASF3 (WASP family member 3)
- PAX5 (paired box 5)
- MARCKS (myristoylated alanine rich protein kinase C substrate)
- SET (SET nuclear proto-oncogene)
- UBE2W (ubiquitin conjugating enzyme E2 W (putative))
- RP11-407N17.3
- TRIP12 (thyroid hormone receptor interactor 12)
- PTPN12 (protein tyrosine phosphatase, non-receptor type 12)
- MITF (melanocyte inducing transcription factor)
- PFN2 (profilin 2)
- SOX5 (SRY-box 5)
- LHX6 (LIM homeobox 6)
- EPC2 (enhancer of polycomb homolog 2)
- ZFAND5 (zinc finger AN1-type containing 5)
- CTAGE5
- ARID2 (AT-rich interaction domain 2)
- USP25 (ubiquitin specific peptidase 25)
- ENOX1 (ecto-NOX disulfide-thiol exchanger 1)

Score weaker than -0.2, or not scored (148):
- ARID4A (AT-rich interaction domain 4A)
- ELMOD1 (ELMO domain containing 1)
- EPHA5 (EPH receptor A5)
- ZEB1 (zinc finger E-box binding homeobox 1)
- APP (amyloid beta precursor protein)
- LRRC4C (leucine rich repeat containing 4C)
- AFF1 (AF4/FMR2 family member 1)
- STAT1 (signal transducer and activator of transcription 1)
- SGCE (sarcoglycan epsilon)
- PTCHD3 (patched domain containing 3)
- PHF21A (PHD finger protein 21A)
- HNRNPA0 (heterogeneous nuclear ribonucleoprotein A0)
- TPD52L2 (tumor protein D52 like 2)
- DR1 (down-regulator of transcription 1)
- ARHGAP24 (Rho GTPase activating protein 24)
- REV3L (REV3 like, DNA directed polymerase zeta catalytic subunit)
- RYBP (RING1 and YY1 binding protein)
- ONECUT2 (one cut homeobox 2)
- CAMK2G (calcium/calmodulin dependent protein kinase II gamma)
- LCOR (ligand dependent nuclear receptor corepressor)
- CADM1 (cell adhesion molecule 1)
- LUC7L3 (LUC7 like 3 pre-mRNA splicing factor)
- UBR5 (ubiquitin protein ligase E3 component n-recognin 5)
- SMURF2 (SMAD specific E3 ubiquitin protein ligase 2)
- GSPT2 (G1 to S phase transition 2)
- ENAH (ENAH actin regulator)
- CAPZB (capping actin protein of muscle Z-line beta subunit)
- TMEM263 (transmembrane protein 263)
- SMURF1 (SMAD specific E3 ubiquitin protein ligase 1)
- ENTPD1 (ectonucleoside triphosphate diphosphohydrolase 1)
- ZFYVE9 (zinc finger FYVE-type containing 9)
- ACVR2B (activin A receptor type 2B)
- CFL2 (cofilin 2)
- CHD4 (chromodomain helicase DNA binding protein 4)
- MYRIP (myosin VIIA and Rab interacting protein)
- IGF1R (insulin like growth factor 1 receptor)
- APPBP2 (amyloid beta precursor protein binding protein 2)
- ARHGAP12 (Rho GTPase activating protein 12)
- MPPED1 (metallophosphoesterase domain containing 1)
- PAFAH1B2 (platelet activating factor acetylhydrolase 1b catalytic subunit 2)
- KMT2C (lysine methyltransferase 2C)
- SETD5 (SET domain containing 5)
- CHD1 (chromodomain helicase DNA binding protein 1Z)
- EFNB2 (ephrin B2)
- GPAT4 (glycerol-3-phosphate acyltransferase 4)
- PRDM16 (PR/SET domain 16)
- MEIS2 (Meis homeobox 2)
- KDM2B (lysine demethylase 2B)
- KLHDC7A (kelch domain containing 7A)
- CERT1 (ceramide transporter 1)
- KMT2A (lysine methyltransferase 2A)
- SOX6 (SRY-box 6)
- HNF1B (HNF1 homeobox B)
- WDR37 (WD repeat domain 37)
- SOX11 (SRY-box 11)
- TMED2 (transmembrane p24 trafficking protein 2)
- ZFHX3 (zinc finger homeobox 3)
- UBE2V2 (ubiquitin conjugating enzyme E2 V2)
- SHH (sonic hedgehog)
- PPP3R1 (protein phosphatase 3 regulatory subunit B, alpha)
- WAPL (WAPL cohesin release factor)
- ROCK2 (Rho associated coiled-coil containing protein kinase 2)
- TNPO1 (transportin 1)
- PAFAH1B1 (platelet activating factor acetylhydrolase 1b regulatory subunit 1)
- DCUN1D5 (defective in cullin neddylation 1 domain containing 5)
- DMD (dystrophin)
- PELI3 (pellino E3 ubiquitin protein ligase family member 3)
- SRGAP1 (SLIT-ROBO Rho GTPase activating protein 1)
- DENND5B (DENN domain containing 5B)
- PTRH2 (peptidyl-tRNA hydrolase 2)
- CLASP1 (cytoplasmic linker associated protein 1)
- NRP1 (neuropilin 1)
- NSUN3 (NOP2/Sun RNA methyltransferase family member 3)
- CDH11 (cadherin 11)
- VAPA (VAMP associated protein A)
- COPS7B (COP9 signalosome subunit 7B)
- SP3 (Sp3 transcription factor)
- RSBN1L (round spermatid basic protein 1 like)
- UBA2 (ubiquitin like modifier activating enzyme 2)
- ERBB4 (erb-b2 receptor tyrosine kinase 4)
- NETO1 (neuropilin and tolloid like 1)
- PLCXD3 (phosphatidylinositol specific phospholipase C X domain containing 3)
- RHEB (Ras homolog enriched in brain)
- YAP1 (Yes associated protein 1)
- ZIC1 (Zic family member 1)
- TSC22D2 (TSC22 domain family member 2)
- CASK (calcium/calmodulin dependent serine protein kinase)
- MAP3K3 (mitogen-activated protein kinase kinase kinase 3)
- FAM110B (family with sequence similarity 110 member B)
- KIAA1239
- LIN28B (lin-28 homolog B)
- PDE4D (phosphodiesterase 4D)
- CCDC85C (coiled-coil domain containing 85C)
- SEMA6A (semaphorin 6A)
- DAAM1 (dishevelled associated activator of morphogenesis 1)
- DGKH (diacylglycerol kinase eta)
- ADGRL2 (adhesion G protein-coupled receptor L2)
- ZFHX4 (zinc finger homeobox 4)
- KDM5B (lysine demethylase 5B)
- NRIP1 (nuclear receptor interacting protein 1)
- CHD9 (chromodomain helicase DNA binding protein 9)
- AP3D1 (adaptor related protein complex 3 delta 1 subunit)
- SLC44A1 (solute carrier family 44 (choline transporter), member 1)
- CALM1 (calmodulin 1)
- CEP170 (centrosomal protein 170)
- SOBP (sine oculis binding protein homolog)
- FLNB (filamin B)
- SUMO2 (small ubiquitin-like modifier 2)
- MGAT4A (alpha-1,3-mannosyl-glycoprotein 4-beta-N-acetylglucosaminyltransferase A)
- PPTC7 (PTC7 protein phosphatase homolog)
- SAMD4A (sterile alpha motif domain containing 4A)
- JMJD1C (jumonji domain containing 1C)
- TLL1 (tolloid like 1)
- DHX15 (DEAH-box helicase 15)
- KCND2 (potassium voltage-gated channel subfamily D member 2)
- POTEI
- ZNF516 (zinc finger protein 516)
- TAF4 (TATA-box binding protein associated factor 4)
- TRIB2 (tribbles pseudokinase 2)
- SALL4 (spalt like transcription factor 4)
- ZNF532 (zinc finger protein 532)
- NTRK3 (neurotrophic receptor tyrosine kinase 3)
- OTP (orthopedia homeobox)
- PSME3 (proteasome activator subunit 3)
- RAP1B (RAP1B, member of RAS oncogene family)
- SALL1 (spalt like transcription factor 1)
- FXR1 (FMR1 autosomal homolog 1)
- CDH2 (cadherin 2)
- FOXP2 (forkhead box P2)
- MAP2 (microtubule associated protein 2)
- SLTM (SAFB like transcription modulator)
- QKI (QKI, KH domain containing RNA binding)
- KLF7 (Kruppel like factor 7)
- BICD2 (BICD cargo adaptor 2)
- DYRK1A (dual specificity tyrosine phosphorylation regulated kinase 1A)
- ADAM17 (ADAM metallopeptidase domain 17)
- SRI (sorcin)
- MEF2C (myocyte enhancer factor 2C)
- PTPRD (protein tyrosine phosphatase, receptor type D)
- WEE1 (WEE1 G2 checkpoint kinase)
- TAOK1 (TAO kinase 1)
- RFX3 (regulatory factor X3)
- SPRED1 (sprouty related EVH1 domain containing 1)
- PPARGC1A (PPARG coactivator 1 alpha)
- DNMT3A (DNA methyltransferase 3 alpha)
- TRPS1 (transcriptional repressor GATA binding 1)
- NAA50 (N(alpha)-acetyltransferase 50, NatE catalytic subunit)
- ATAD2B (ATPase family, AAA domain containing 2B)

microRNA family: miR-194 (seed GUAACAG)
Members: gga-miR-194 UGUAACAGCAACUCCAUGUGGA
